Neurotransmitter receptors and postsynaptic signal transmission

Organism: Plasmodium falciparum
Source: Reactome R-PFA-112314; GO: chemical synaptic transmission (GO:0007268)

Inferred computationally, by protein orthology, from the curated human pathway; names of forms and residue numbers follow that pathway's proteins.

Parent pathway: Transmission across Chemical Synapses
Sub-pathways:
- Activation of NMDA receptors and postsynaptic events

Members (sub-pathways included) (4): PF3D7_0724000, PF3D7_0934800, PKG, Q7KQK0